Tricarboxylic acid cycle in Klebsiella indica

Class: Carbohydrate metabolism. Proteins placed by automatic annotation (unreviewed entries).

Sub-pathway: succinate from succinyl-CoA (ligase route)
Step 1 of 1: succinate--CoA ligase (ADP-forming) (EC 6.2.1.5); succinate--CoA ligase (GDP-forming) (EC 6.2.1.4). Genes: sucC (FE839_10940, A0A5R9LIE4), sucD (FE839_10935, A0A5R9LIG4), sucD (FE839_09830, A0A5R9LJ01), sucC (FE839_09835, A0A5R9LJM5)
  succinate + ATP + CoA = succinyl-CoA + ADP + phosphate [RHEA:17661]
  GTP + succinate + CoA = succinyl-CoA + GDP + phosphate [RHEA:22120]

Sub-pathway: fumarate from succinate (eukaryal route)
Step 1 of 1: succinate dehydrogenase (EC 1.3.5.1). Genes: sdhA (FE839_09855, A0A5R9LJG7)
  a quinone + succinate = fumarate + a quinol [RHEA:40523]

Sub-pathway: (S)-malate from fumarate
Step 1 of 1: fumarate hydratase (EC 4.2.1.2). Genes: fumC (FE839_03055, A0A5R9LNV9)
  (S)-malate = fumarate + H2O [RHEA:12460]

Sub-pathway: oxaloacetate from (S)-malate (quinone route)
Step 1 of 1: malate dehydrogenase (quinone) (EC 1.1.5.4). Genes: mqo (FE839_17935, A0A5R9LD89), mqo (FE839_13480, A0A5R9LGX9)
  (S)-malate + a quinone = a quinol + oxaloacetate [RHEA:46012]

Sub-pathway: isocitrate from oxaloacetate
Step 1 of 2: citrate synthase (unknown stereospecificity) (EC 2.3.3.16); citrate (Si)-synthase (EC 2.3.3.1). Genes: gltA (FE839_09870, A0A5R9LIW7), FE839_05805 (A0A5R9LLS5)
  oxaloacetate + acetyl-CoA + H2O = citrate + CoA + H(+) [RHEA:16845]
Step 2 of 2: aconitate hydratase (EC 4.2.1.3). Genes: acnA (FE839_20815, A0A5R9LBZ0)
  citrate = D-threo-isocitrate [RHEA:10336]
Step 2 of 2: aconitate hydratase (EC 4.2.1.3); 2-methylisocitrate dehydratase (EC 4.2.1.99). Genes: acnB (FE839_17120, A0A5R9LEQ0)
  citrate = D-threo-isocitrate [RHEA:10336]
  (2S,3R)-3-hydroxybutane-1,2,3-tricarboxylate = 2-methyl-cis-aconitate + H2O [RHEA:17941]

Not placed at a step:
Other members. Genes: sdhD (FE839_09860, A0A5R9LJV0)
